Organism: Sorghum bicolor
Source: MapMan bin assignment (PLAZA 5.0)

Genes assigned to this bin (1):
- LOC8075102 (Golgi to ER traffic protein 4 homolog)

MapMan bin: Protein translocation > endoplasmic reticulum > GET post-translational insertion system > GET4-GET5 scaffold subcomplex > GET3-recruitment component GET4
Identifier: 23.3.2.3.1
Parent bin: Protein translocation > endoplasmic reticulum > GET post-translational insertion system > GET4-GET5 scaffold subcomplex
